A KEGG organism pathway
Organism: Chitinophaga sp. MD30 (Prokaryotes > Bacteria > Bacteroidota > Chitinophaga)
Genes are placed on KEGG's reference pathway by orthology. The organism may not use every step.

Reaction sequence 1
1) Propanoyl-CoA => (S)-Methylmalonyl-CoA. ATP + Propanoyl-CoA + HCO3- <=> ADP + Orthophosphate + (S)-Methylmalonyl-CoA (R01859, EC 6.4.1.3). Catalysed by propionyl-CoA carboxylase beta subunit: CK934_13000.
2) (S)-Methylmalonyl-CoA <=> (R)-Methylmalonyl-CoA. (R)-Methylmalonyl-CoA <=> (S)-Methylmalonyl-CoA (R02765, EC 5.1.99.1). Catalysed by methylmalonyl-CoA/ethylmalonyl-CoA epimerase: mce (CK934_02480).
3) (R)-Methylmalonyl-CoA <=> Succinyl-CoA (R00833, EC 5.4.99.2). Catalysed by methylmalonyl-CoA mutase, N-terminal domain: CK934_25220; methylmalonyl-CoA mutase, C-terminal domain: CK934_02405.

Further reactions
- Propenoyl-CoA <=> 3-Hydroxypropionyl-CoA. 3-Hydroxypropionyl-CoA <=> Propenoyl-CoA + H2O (R03045, EC 4.2.1.17). Catalysed by enoyl-CoA hydratase: CK934_25405.
- 2-Methylcitrate => (Z)-But-2-ene-1,2,3-tricarboxylate. 2-Methylcitrate <=> (Z)-But-2-ene-1,2,3-tricarboxylate + H2O (R04424, EC 4.2.1.79). Catalysed by 2-methylcitrate dehydratase: CK934_26155.
- (Z)-But-2-ene-1,2,3-tricarboxylate <=> (2S,3R)-3-Hydroxybutane-1,2,3-tricarboxylate. (2S,3R)-3-Hydroxybutane-1,2,3-tricarboxylate <=> (Z)-But-2-ene-1,2,3-tricarboxylate + H2O (R04425, EC 4.2.1.99). Catalysed by aconitate hydratase A / 2-methylisocitrate dehydratase: CK934_12090.
- (2S,3R)-3-Hydroxybutane-1,2,3-tricarboxylate <=> Succinate. (2S,3R)-3-Hydroxybutane-1,2,3-tricarboxylate <=> Pyruvate + Succinate (R00409, EC 4.1.3.30). Catalysed by isocitrate/methylisocitrate lyase: CK934_15485.
- Propanoyl-CoA <=> Propionyladenylate. Propionyladenylate + CoA <=> AMP + Propanoyl-CoA (R00926, EC 6.2.1.1). Catalysed by acetyl-CoA synthetase: acs (CK934_05875).
- Propionyladenylate <=> Propanoate. ATP + Propanoate <=> Diphosphate + Propionyladenylate (R01354, EC 6.2.1.1). Catalysed by acetyl-CoA synthetase: acs.
- Thiamin diphosphate + 2-Oxobutanoate => 2-(alpha-Hydroxypropyl)thiamine diphosphate. 2-Oxobutanoate + Thiamin diphosphate <=> 2-(alpha-Hydroxypropyl)thiamine diphosphate + CO2 (R10996, EC 1.2.4.4). Catalysed by 2-oxoisovalerate dehydrogenase E1 component: CK934_05165, CK934_09445.
- 2-(alpha-Hydroxypropyl)thiamine diphosphate + Enzyme N6-(lipoyl)lysine <=> Enzyme N6-(S-propyldihydrolipoyl)lysine + Thiamin diphosphate (R10997, EC 1.2.4.4). Catalysed by 2-oxoisovalerate dehydrogenase E1 component: CK934_05165, CK934_09445.
- Enzyme N6-(dihydrolipoyl)lysine => Enzyme N6-(lipoyl)lysine. Enzyme N6-(dihydrolipoyl)lysine + NAD+ <=> Enzyme N6-(lipoyl)lysine + NADH + H+ (R07618, EC 1.8.1.4). Catalysed by dihydrolipoyl dehydrogenase: lpdA (CK934_00675), lpdA (CK934_25255), lpdA (CK934_25490).
- Acetyl-CoA => Malonyl-CoA. ATP + Acetyl-CoA + HCO3- <=> ADP + Orthophosphate + Malonyl-CoA (R00742, EC 6.4.1.2). Catalysed by acetyl-CoA carboxylase, biotin carboxylase subunit: accC (CK934_09360), accC (CK934_10420); acetyl-CoA carboxylase carboxyl transferase subunit alpha: CK934_27755; acetyl-CoA carboxylase carboxyl transferase subunit beta: CK934_20695; acetyl-CoA carboxylase biotin carboxyl carrier protein: accB (CK934_10415).
- Succinate <=> Succinyl-CoA. ATP + Succinate + CoA <=> ADP + Orthophosphate + Succinyl-CoA (R00405, EC 6.2.1.5). Catalysed by succinyl-CoA synthetase alpha subunit: CK934_07475; succinyl-CoA synthetase beta subunit: CK934_27480.
- Glycerone phosphate => Methylglyoxal. Glycerone phosphate <=> Methylglyoxal + Orthophosphate (R01016, EC 4.2.3.3). Catalysed by methylglyoxal synthase: CK934_04715.

Compounds on the reference map, across all species
Acetyl-CoA; Oxaloacetate; Succinate; Thiamin diphosphate; Malonyl-CoA; Succinyl-CoA; beta-Alanine; Propanoyl-CoA; 2-Oxobutanoate; Glycerone phosphate; Propanoate; (S)-Lactate; 3-Oxopropanoate; (S)-Lactaldehyde; Propanal; Acrylic acid; Methylglyoxal; Propane-1,2-diol; (S)-Methylmalonyl-CoA; Propynoate; Lactoyl-CoA; Propenoyl-CoA; 3-Hydroxypropanoate; (R)-Methylmalonyl-CoA; Methylmalonate; 2-Methylcitrate; beta-Alanyl-CoA; Propanoyl phosphate; (Z)-But-2-ene-1,2,3-tricarboxylate; (2S,3R)-3-Hydroxybutane-1,2,3-tricarboxylate; Hydroxyacetone; 3-Hydroxypropionyl-CoA; Propane-1-ol; Propionyladenylate; 2-Hydroxybutanoic acid; 3-Oxopropionyl-CoA; (S)-Methylmalonate semialdehyde; Enzyme N6-(lipoyl)lysine; Enzyme N6-(dihydrolipoyl)lysine; 2-(alpha-Hydroxypropyl)thiamine diphosphate; Enzyme N6-(S-propyldihydrolipoyl)lysine; 2-Methyl-trans-aconitate

The pathway described above: Propanoate metabolism - Chitinophaga sp. MD30
KEGG pathway chim00640
Class: Metabolism > Carbohydrate metabolism

Related pathways
- Glycolysis / Gluconeogenesis; Citrate cycle (TCA cycle); Glycine, serine and threonine metabolism; Cysteine and methionine metabolism; Valine, leucine and isoleucine degradation; beta-Alanine metabolism; Pyruvate metabolism; C5-Branched dibasic acid metabolism; Pantothenate and CoA biosynthesis
